Organism: Sulfuriferula multivorans. Proteins placed by automatic annotation (unreviewed entries).

Sub-pathway: 7,8-dihydrofolate from 2-amino-4-hydroxy-6-hydroxymethyl-7,8-dihydropteridine diphosphate and 4-aminobenzoate
Step 1 of 2: dihydropteroate synthase (EC 2.5.1.15). Genes: SFMTTN_0463 (A0A401JAG6)
  (7,8-dihydropterin-6-yl)methyl diphosphate + 4-aminobenzoate = 7,8-dihydropteroate + diphosphate [RHEA:19949]
Step 2 of 2: tetrahydrofolate synthase (EC 6.3.2.17); dihydrofolate synthase (EC 6.3.2.12). Genes: SFMTTN_2613 (A0A401JGR0)
  (6S)-5,6,7,8-tetrahydrofolyl-(gamma-L-Glu)(n) + L-glutamate + ATP = (6S)-5,6,7,8-tetrahydrofolyl-(gamma-L-Glu)(n+1) + ADP + phosphate + H(+) [RHEA:10580]
  7,8-dihydropteroate + L-glutamate + ATP = 7,8-dihydrofolate + ADP + phosphate + H(+) [RHEA:23584]
  (6R)-5,10-methylenetetrahydrofolyl-(gamma-L-Glu)(n) + L-glutamate + ATP = (6R)-5,10-methylenetetrahydrofolyl-(gamma-L-Glu)(n+1) + ADP + phosphate + H(+) [RHEA:51912]
  10-formyltetrahydrofolyl-(gamma-L-Glu)(n) + L-glutamate + ATP = 10-formyltetrahydrofolyl-(gamma-L-Glu)(n+1) + ADP + phosphate + H(+) [RHEA:51904]

Sub-pathway: 5,6,7,8-tetrahydrofolate from 7,8-dihydrofolate
Step 1 of 1: dihydrofolate reductase (EC 1.5.1.3). Genes: SFMTTN_0506 (A0A401JAK3)
  (6S)-5,6,7,8-tetrahydrofolate + NADP(+) = 7,8-dihydrofolate + NADPH + H(+) [RHEA:15009]

Not placed at a step:
Other members. Genes: SFMTTN_3237 (A0A401JHE4)

Pathway: tetrahydrofolate biosynthesis (cofactor biosynthesis) in Sulfuriferula multivorans.
